Target: PIK3R4
Organism: Homo sapiens
Evidence: text mining, prediction, high-throughput screens or automatic expansion of pathway diagrams; not curated as such by hand
Identifier: Q99570
Protein name: Phosphoinositide 3-kinase regulatory subunit 4

Text-mined or predicted regulation:
- Transcription factors without a cited paper, each regulates transcription of PIK3R4: CTCF, STAT1 [ARACNe-GTEx, PAZAR, DoRothEA confidence D]; E2F1, EGR1, ETS1, FOXA1, GATA2, GATA3, HNF4A, MITF [PAZAR, DoRothEA confidence D]
- Phosphorylation at Ser861 by PIK3C3 [REACH; PMID 34121209]
- Phosphorylation at Ser865 by PIK3C3 [REACH; PMID 34121209]